Nucleotide Metabolism in Lihuaxuella thermophila DSM 46701
Subsystem of EMBL GEMs Lihuaxuella thermophila DSM 46701, a genome-scale metabolic model of Lihuaxuella thermophila DSM 46701. It holds 3 reactions and 3 genes.
The model file names no subsystems; reactions are grouped by the subsystem or pathway that their identifiers have in BiGG, VMH, KEGG or MetaCyc, so a group may be only a fragment of its pathway.

- AMP + Inorganic triphosphate <=> ADP + Diphosphate in the cytosol. Adenylate kinase (Inorganic triphosphate) (EC 2.7.4.3), encoded by WP_089971536.1.
- ATP + Ammonium + UTP => ADP + CTP + 2 H+ + Phosphate in the cytosol. CTP synthase  NH3 (EC 6.3.4.2), encoded by WP_089965028.1.
- H+ + H2O + 5-Methylcytosine <=> Ammonium + Thymine in the cytosol. 5-Methylcytosine aminohydrolase (EC 3.5.4.1), encoded by WP_089965363.1.